A KEGG organism pathway
Organism: Desulfitobacterium elongatum NIT-TF6
Projected from a reference pathway through KEGG orthologs, so not all of it need apply to this organism.
Only part of this genome's gene assignments is listed here.

Reactions
* 2-C-Methyl-D-erythritol 2,4-cyclodiphosphate => 1-Hydroxy-2-methyl-2-butenyl 4-diphosphate. 2-C-Methyl-D-erythritol 2,4-cyclodiphosphate + 2 Reduced ferredoxin <=> 1-Hydroxy-2-methyl-2-butenyl 4-diphosphate + H2O + 2 Oxidized ferredoxin (R08689, EC 1.17.7.1). Catalysed by (E)-4-hydroxy-3-methylbut-2-enyl-diphosphate synthase: ispG (DESULF6_13840).
* 2-C-Methyl-D-erythritol 2,4-cyclodiphosphate => 1-Hydroxy-2-methyl-2-butenyl 4-diphosphate. 1-Hydroxy-2-methyl-2-butenyl 4-diphosphate + H2O + Oxidized flavodoxin <=> 2-C-Methyl-D-erythritol 2,4-cyclodiphosphate + Reduced flavodoxin (R10859, EC 1.17.7.3). Catalysed by (E)-4-hydroxy-3-methylbut-2-enyl-diphosphate synthase: ispG.

This pathway is Terpenoid backbone biosynthesis - Desulfitobacterium elongatum NIT-TF6.
KEGG pathway delo00900
Class: Metabolism > Metabolism of terpenoids and polyketides
